Organism: Limnobaculum parvum. Proteins placed by automatic annotation (unreviewed entries).

Sub-pathway: S-adenosylmethioninamine from S-adenosyl-L-methionine
Step 1 of 1: adenosylmethionine decarboxylase (EC 4.1.1.50). Genes: speD (HYN51_14055, A0A2Y9U189)
  S-adenosyl-L-methionine + H(+) = S-adenosyl 3-(methylsulfanyl)propylamine + CO2 [RHEA:15981]

Pathway: S-adenosylmethioninamine biosynthesis (amine and polyamine biosynthesis) in Limnobaculum parvum.
